DTDP-L-rhamnose biosynthesis in Clavibacter zhangzhiyongii

Class: Carbohydrate biosynthesis. Proteins placed by automatic annotation (unreviewed entries).

Other members. Genes: rfbD (H9X71_04670, A0A7L7Z4F0)
